MapMan bin: Photosynthesis > calvin cycle > ribulose-1,5-bisphosphat carboxylase/oxygenase (RuBisCo) activity > RuBisCo heterodimer
Species: Capsicum annuum
Database: MapMan bin assignment (PLAZA 5.0)
Identifier: 1.2.1.1
Parent bin: Photosynthesis > calvin cycle > ribulose-1,5-bisphosphat carboxylase/oxygenase (RuBisCo) activity
Child terms with annotated genes: Photosynthesis > calvin cycle > ribulose-1,5-bisphosphat carboxylase/oxygenase (RuBisCo) activity > RuBisCo heterodimer > large subunit (3); Photosynthesis > calvin cycle > ribulose-1,5-bisphosphat carboxylase/oxygenase (RuBisCo) activity > RuBisCo heterodimer > small subunit (8)

Photosynthesis > calvin cycle > ribulose-1,5-bisphosphat carboxylase/oxygenase (RuBisCo) activity > RuBisCo heterodimer > large subunit (3):
CAN.G1478.10, CAN.G1693.5, CAN.G1183.4

Photosynthesis > calvin cycle > ribulose-1,5-bisphosphat carboxylase/oxygenase (RuBisCo) activity > RuBisCo heterodimer > small subunit (8):
CAN.G225.2, CAN.G82.8, CAN.G625.20, CAN.G625.18, CAN.G625.14, CAN.G625.22, CAN.G625.21, CAN.G625.17
